Organism: Sus scrofa
Source: Rat Genome Database Pathway Ontology annotations
Evidence codes: ISO sequence orthology

Genes annotated directly (3):
- LGALS2 (galectin 2): ISO PMID:15129282
- AGT (angiotensinogen): ISO PMID:21167013
- ITGA1 (integrin subunit alpha 1): ISO PMID:10536667

Pathway: myocardial infarction pathway
Myocardial infarction, commonly known as heart attack, is a serious, sudden heart condition characterized by varying degrees of chest pain, weakness, sweating, nausea and vomiting, sometimes causing loss of consciousness. It occurs when parts of the heart muscle die because they are not supplied with enough blood.
Identifier: PW:0000299
Synonyms: heart attack pathway; myocardial infarct pathway
Parent terms: is a cardiovascular system disease pathway
